# Protein homeostasis > ubiquitin-proteasome system > ubiquitin-fold protein conjugation > Cullin-based ubiquitylation complexes > SKP1-CUL1-FBX (SCF) E3 ubiquitin ligase complexes > F-BOX substrate adaptor activities > substrate adaptor (FBX)

Organism: Phyllostachys edulis
Source: MapMan bin assignment (PLAZA 5.0)

Genes assigned to this bin (74):
PH02Gene00729 PH02Gene00812 PH02Gene01144 PH02Gene02169 PH02Gene02394 PH02Gene02826 PH02Gene03747 PH02Gene04525 PH02Gene05577 PH02Gene05663 PH02Gene06503 PH02Gene06618 PH02Gene06952 PH02Gene07003 PH02Gene07548 PH02Gene07663 PH02Gene07872 PH02Gene08290 PH02Gene08486 PH02Gene09245 PH02Gene10744 PH02Gene12696 PH02Gene12841 PH02Gene13498 PH02Gene14283
PH02Gene15487 PH02Gene15527 PH02Gene15948 PH02Gene16039 PH02Gene17242 PH02Gene18110 PH02Gene18859 PH02Gene19157 PH02Gene20584 PH02Gene20772 PH02Gene20847 PH02Gene21183 PH02Gene21652 PH02Gene22066 PH02Gene23241 PH02Gene24167 PH02Gene24847 PH02Gene26826 PH02Gene28683 PH02Gene29128 PH02Gene30482 PH02Gene30561 PH02Gene31124 PH02Gene32150 PH02Gene33098
PH02Gene33108 PH02Gene33147 PH02Gene35248 PH02Gene36171 PH02Gene36308 PH02Gene37065 PH02Gene37924 PH02Gene38065 PH02Gene38220 PH02Gene38776 PH02Gene39071 PH02Gene41272 PH02Gene42145 PH02Gene42941 PH02Gene43031 PH02Gene43463 PH02Gene43976 PH02Gene45790 PH02Gene46593 PH02Gene46604 PH02Gene47939 PH02Gene48060 PH02Gene48158 PH02Gene51417

Identifier: 19.2.2.8.1.4.3
Parent bin: Protein homeostasis > ubiquitin-proteasome system > ubiquitin-fold protein conjugation > Cullin-based ubiquitylation complexes > SKP1-CUL1-FBX (SCF) E3 ubiquitin ligase complexes > F-BOX substrate adaptor activities
